Organism: Tabanus bromius. Proteins placed by automatic annotation (unreviewed entries).

Member: triose-phosphate isomerase (EC 5.3.1.1). Genes: A0A0K8TPC5
  D-glyceraldehyde 3-phosphate = dihydroxyacetone phosphate [RHEA:18585]

Pathway: gluconeogenesis (carbohydrate biosynthesis) in Tabanus bromius.
